# Multi-process regulation > calcium-dependent signalling > calcium sensor and kinase (CCaMK)

Organism: Amborella trichopoda
Source: MapMan bin assignment (PLAZA 5.0)

Genes assigned to this bin (1):
- ATR0307G069

Identifier: 27.7.5
Parent bin: Multi-process regulation > calcium-dependent signalling
